# Ccn4
Organism: Rattus norvegicus
Protein name: CCN family member 4

Receptors in cell-cell communication lists:
1. Itga5: listed by ConnectomeDB2025; inferred from the human pair; PMID 29330021
2. Itgb1 (Integrin beta-1): listed by ConnectomeDB2025; inferred from the human pair; PMID 29330021